A KEGG organism pathway
Organism: Pulveribacter suum (Prokaryotes > Bacteria > Betaproteobacteria > Pulveribacter)
Projected from a reference pathway through KEGG orthologs, so not all of it need apply to this organism.

[Reactions]
  D-Mannose 6-phosphate <=> D-Mannose 1-phosphate (R01818, EC 5.4.2.8). Catalysed by phosphomannomutase: C7H73_09235.
  D-Fructose 1,6-bisphosphate => D-Fructose 6-phosphate. D-Fructose 1,6-bisphosphate + H2O <=> D-Fructose 6-phosphate + Orthophosphate (R00762, EC 3.1.3.11). Catalysed by fructose-1,6-bisphosphatase I: C7H73_08220.
  D-Fructose 1,6-bisphosphate <=> D-Glyceraldehyde 3-phosphate. D-Fructose 1,6-bisphosphate <=> Glycerone phosphate + D-Glyceraldehyde 3-phosphate (R01068, EC 4.1.2.13). Catalysed by fructose-bisphosphate aldolase, class II: C7H73_01030.
  D-Glyceraldehyde 3-phosphate <=> Glycerone phosphate (R01015, EC 5.3.1.1). Catalysed by triosephosphate isomerase (TIM): C7H73_13395.
  D-Fructose 1-phosphate <=> Glycerone phosphate + D-Glyceraldehyde (R02568, EC 4.1.2.13). Catalysed by fructose-bisphosphate aldolase, class II: C7H73_01030.
  D-Mannose => D-Mannose 6-phosphate. Protein N(pi)-phospho-L-histidine + D-Mannose <=> Protein histidine + D-Mannose 6-phosphate (R02630, EC 2.7.1.191). Catalysed by mannose PTS system EIIA component: C7H73_02740.

This pathway is Fructose and mannose metabolism - Pulveribacter suum.
KEGG pathway melm00051
Class: Metabolism > Carbohydrate metabolism
